Organism: Pandoraea captiosa. Proteins placed by automatic annotation (unreviewed entries).

Sub-pathway: (S)-malate from isocitrate
Step 2 of 2: malate synthase (EC 2.3.3.9). Genes: glcB (PCA31118_01239, A0A5E4ZR98), PCA31118_03873 (A0A5E5AEH2)
  glyoxylate + acetyl-CoA + H2O = (S)-malate + CoA + H(+) [RHEA:18181]

Pathway: glyoxylate cycle (carbohydrate metabolism) in Pandoraea captiosa.
